One subsystem of Aory_draft (panAsp-GEM), a genome-scale metabolic model of Aspergillus oryzae: 35 reactions and 24 genes.

reaction | equation | compartment | EC | gene rule | PMID
Succinate-semialdehyde dehydrogenase | H2O + NAD(+) + succinate semialdehyde -> NADH + succinate | cytosol | 1.2.1.16 | AO090023000719 | -
Succinate-semialdehyde dehydrogenase | H2O + NAD(+) + succinate semialdehyde -> NADH + succinate | cytosol | 1.2.1.16 | AO090023000460 | -
Succinate-semialdehyde dehydrogenase | H2O + NAD(+) + succinate semialdehyde -> NADH + succinate | cytosol | 1.2.1.16 | AO090023000460 | -
Succinate-semialdehyde dehydrogenase | H2O + NAD(+) + succinate semialdehyde -> NADH + succinate | cytosol | 1.2.1.16 | AO090023000719 | -
Glutaminyl-tRNA synthetase | ATP + L-glutamine + transfer RNA -> AMP + L-glutaminyl-tRNA(Gln) + diphosphate | mitochondrion | 6.1.1.18 | AO090011000557 | -
Glutamate decarboxylase | L-glutamate -> CO2 + gamma-aminobutyrate | cytosol | 4.1.1.15 | AO090012000551 | -
Glutamate decarboxylase | L-glutamate -> CO2 + gamma-aminobutyrate | cytosol | 4.1.1.15 | AO090012000551 | -
Glutamate decarboxylase | L-glutamate -> CO2 + gamma-aminobutyrate | cytosol | 4.1.1.15 | AO090003000081 | -
Glutamate decarboxylase | L-glutamate -> CO2 + gamma-aminobutyrate | cytosol | 4.1.1.15 | AO090020000034 | -
Succinate-semialdehyde dehydrogenase | succinate semialdehyde + NADP(+) -> NADPH + succinate | cytosol | 1.2.1.16 | AO090023000719 | -
Succinate-semialdehyde dehydrogenase | succinate semialdehyde + NADP(+) -> NADPH + succinate | cytosol | 1.2.1.16 | AO090023000460 | -
Succinate-semialdehyde dehydrogenase | succinate semialdehyde + NADP(+) -> NADPH + succinate | cytosol | 1.2.1.16 | AO090023000460 | -
Succinate-semialdehyde dehydrogenase | succinate semialdehyde + NADP(+) -> NADPH + succinate | cytosol | 1.2.1.16 | AO090023000719 | -
NADPH-dependent glutamate synthase | 2-oxoglutarate + L-glutamine + NADPH -> 2 L-glutamate + NADP(+) | cytosol | 1.4.1.13 | AO090005000463 | -
NAD-dependent glutamate dehydrogenase | L-glutamate + NAD(+) <-> 2-oxoglutarate + NADH + NH3 | cytosol | 1.4.1.2 | AO090001000584 | -
Glutamate dehydrogenase | L-glutamate + H2O + NADP(+) <-> 2-oxoglutarate + NADPH + NH3 | cytosol | 1.4.1.4 | AO090038000057 | -
Glutamate dehydrogenase | L-glutamate + H2O + NADP(+) <-> 2-oxoglutarate + NADPH + NH3 | cytosol | 1.4.1.4 | AO090026000800 | -
Glutamine synthetase | ATP + L-glutamate + NH3 -> ADP + L-glutamine + phosphate | cytosol | 6.3.1.2 | AO090001000625 | -
Glutaminase | L-glutamine -> L-glutamate + NH3 | cytosol | 3.5.1.2 | AO090010000119 | -
Glutamine synthetase | ATP + L-glutamate + NH3 -> ADP + L-glutamine + phosphate | cytosol | 6.3.1.2 | AO090012000715 | -
Glutaminase | L-glutamine -> L-glutamate + NH3 | cytosol | 3.5.1.2 | AO090005001370 | -
Glutamine synthetase | ATP + L-glutamate + NH3 -> ADP + L-glutamine + phosphate | cytosol | 6.3.1.2 | AO090012000715 | -
Glutaminase | L-glutamine -> L-glutamate + NH3 | cytosol | 3.5.1.2 | AO090012000926 | -
Glutamine synthetase | ATP + L-glutamate + NH3 -> ADP + L-glutamine + phosphate | cytosol | 6.3.1.2 | AO090005001216 | -
Glutaminase | L-glutamine -> L-glutamate + NH3 | cytosol | 3.5.1.2 | AO090012000926 | -
Glutamyl-tRNA synthetase | ATP + L-glutamate + transfer RNA -> AMP + L-glutamyl-tRNA(Glu) + diphosphate | cytosol | 6.1.1.17 | AO090011000140 | -
Glucosamine-fructose-6-phosphate aminotransferase | beta-D-fructofuranose 6-phosphate + L-glutamine -> D-glucosamine 6-phosphate + L-glutamate | cytosol | 2.6.1.16 | AO090010000429 | -
Glucosamine-phosphate N-acetyltransferase | acetyl-CoA + D-glucosamine 6-phosphate <-> CoA + N-acetyl-D-glucosamine 6-phosphate | cytosol | 2.3.1.4 | AO090005000780 | -
Glucosamine-phosphate N-acetyltransferase | acetyl-CoA + D-glucosamine 6-phosphate <-> CoA + N-acetyl-D-glucosamine 6-phosphate | cytosol | 2.3.1.4 | AO090010000557 | -
N-acetylglucosamine-phosphate mutase | N-acetyl-D-glucosamine 6-phosphate <-> N-acetyl-D-glucosamine 1-phosphate | cytosol | 5.4.2.3 | AO090020000337 | -
Glucosamine-fructose-6-phosphate aminotransferase | beta-D-fructofuranose 6-phosphate + L-glutamine -> D-glucosamine 6-phosphate + L-glutamate | cytosol | 2.6.1.16 | AO090010000429 | -
Glutaminyl-tRNA synthetase | ATP + L-glutamine + transfer RNA -> AMP + L-glutaminyl-tRNA(Gln) + diphosphate | cytosol | 6.1.1.18 | AO090011000651 | -
NAD-dependent glutamate dehydrogenase | L-glutamate + NAD(+) <-> 2-oxoglutarate + NADH + NH3 | mitochondrion | 1.4.1.2 | AO090001000584 | -
4-aminobutyrate aminotransferase | 2-oxoglutarate + gamma-aminobutyrate -> L-glutamate + succinate semialdehyde | mitochondrion | 2.6.1.19 | AO090026000020 | -
Glutamyl-tRNA synthetase | ATP + L-glutamate + transfer RNA -> AMP + L-glutamyl-tRNA(Glu) + diphosphate | mitochondrion | 6.1.1.17 | AO090012000318 | -

Genes: AO090012000551, AO090003000081, AO090020000034, AO090023000719, AO090023000460, AO090005000463, AO090001000584, AO090038000057, AO090026000800, AO090005000780, AO090010000557, AO090020000337, AO090026000020, AO090001000625, AO090012000715, AO090005001216, AO090010000119, AO090005001370, AO090012000926, AO090010000429, AO090012000318, AO090011000140, AO090011000651, AO090011000557

Subsystem: Glutamate and glutamine metabolism